Glycine, serine and threonine metabolism - Berkelbacteria bacterium GW2011_GWE1_39_12
KEGG pathway bbgw00260
Organism: Berkelbacteria bacterium GW2011_GWE1_39_12 (Prokaryotes > Bacteria > Bacteria incertae sedis > Bacteria candidate phyla)
Projected from a reference pathway through KEGG orthologs, so not all of it need apply to this organism.
Class: Metabolism > Amino acid metabolism

## Reactions
- O-Phospho-L-homoserine => L-Threonine. O-Phospho-L-homoserine + H2O <=> L-Threonine + Orthophosphate (R01466, EC 4.2.3.1). Catalysed by threonine synthase: UT28_C0001G0273.
- Glycine <=> L-Serine. 5,10-Methylenetetrahydrofolate + Glycine + H2O <=> Tetrahydrofolate + L-Serine (R00945, EC 2.1.2.1). Catalysed by glycine hydroxymethyltransferase: glyA (UT28_C0001G0784).
- 2-Phospho-D-glycerate <=> 3-Phospho-D-glycerate (R01518, EC 5.4.2.11, 5.4.2.12). Catalysed by 2,3-bisphosphoglycerate-dependent phosphoglycerate mutase: UT28_C0001G0599; 2,3-bisphosphoglycerate-independent phosphoglycerate mutase: UT28_C0001G0987, UT28_C0001G0988, UT28_C0001G0989.
